Methane metabolism in Photobacterium phosphoreum
Subsystem of Photobacterium_phosphoreum_S17_bc13_testmultiplegenomes (TheMEMOLab/SalmonMicrobialGenomeAtlas_SMGA), a genome-scale metabolic model of Photobacterium phosphoreum. It holds 3 reactions and 5 genes.

reaction | equation | compartment | EC | gene rule | PMID
COF420H: Coenzyme F420 hydrogenase | Coenzyme F420 [cytosol] + Hydrogen [cytosol] + 2 H+ [cytosol] → Reduced coenzyme F420 [cytosol] + 2 H+ [extracellular space] | several | - | Photobacterium_phosphoreum_S17_bc13__testmultiplegenomes.RAST.CDS.4006 or Photobacterium_phosphoreum_S17_bc13__testmultiplegenomes.RAST.CDS.1029 or Photobacterium_phosphoreum_S17_bc13__testmultiplegenomes.RAST.CDS.2200 | -
FALDH2: formaldehyde dehydrogenase | hydroxymethylglutathione + NAD+ ⇌ S-formylglutathionate(1-) + H+ + NADH | cytosol | 1.1.1, 1.1.1.284 | Photobacterium_phosphoreum_S17_bc13__testmultiplegenomes.RAST.CDS.901 or Photobacterium_phosphoreum_S17_bc13__testmultiplegenomes.RAST.CDS.2682 | -
SHMGTyOX: S-(hydroxymethyl)glutathione:NADP+ oxidoreductase | S-(hydroxymethyl)glutathione(1-) + NADP+ ⇌ S-formylglutathionate(1-) + H+ + NADPH | cytosol | - | Photobacterium_phosphoreum_S17_bc13__testmultiplegenomes.RAST.CDS.901 or Photobacterium_phosphoreum_S17_bc13__testmultiplegenomes.RAST.CDS.2682 | -